Purine nucleoside salvage in Sousa chinensis

Class: Purine metabolism. Proteins placed by automatic annotation (unreviewed entries).

Member: purine-nucleoside phosphorylase (EC 2.4.2.1). Genes: DBR06_SOUSAS9410037 (A0A484GZR1)
  inosine + phosphate = alpha-D-ribose 1-phosphate + hypoxanthine [RHEA:27646]
  guanosine + phosphate = alpha-D-ribose 1-phosphate + guanine [RHEA:13233]
  2'-deoxyinosine + phosphate = 2-deoxy-alpha-D-ribose 1-phosphate + hypoxanthine [RHEA:27750]
  2'-deoxyguanosine + phosphate = 2-deoxy-alpha-D-ribose 1-phosphate + guanine [RHEA:27738]
